293424.7 (emmamglass/bacterialvaginosis_interactions): genome-scale metabolic model of uncultured Gardnerella sp.
File 293424.7.sbml in the GitHub repository emmamglass/bacterialvaginosis_interactions.

The model has 731 reactions, 777 metabolites and 313 genes. Metabolites by compartment: cytosol 669, extracellular 108.
The model file names no subsystems; reactions are grouped by the subsystem or pathway that their identifiers have in BiGG, VMH, KEGG or MetaCyc, so a group may be only a fragment of its pathway.

Subsystems (reactions, genes):
- Exchange and demand reactions: 109, 0
- Reactions with no subsystem: 104, 34
- Transport: 65, 0
- Purine metabolism: 49, 47
- Fatty acid biosynthesis: 33, 4
- Pyrimidine metabolism: 31, 29
- Cysteine and methionine metabolism: 13, 12
- Glycolysis / Gluconeogenesis: 13, 16
- Phenylalanine, tyrosine and tryptophan biosynthesis: 13, 11
- Lipopolysaccharide biosynthesis: 13, 0
- Pentose phosphate pathway: 12, 14
- Arginine and proline metabolism: 11, 8
- One carbon pool by folate: 11, 8
- Glycine, serine and threonine metabolism: 10, 12
- Folate biosynthesis: 10, 5
- Amino sugar and nucleotide sugar metabolism: 10, 7
- Nicotinate and nicotinamide metabolism: 10, 8
- Starch and sucrose metabolism: 9, 12
- Glycerophospholipid metabolism: 8, 6
- Peptidoglycan biosynthesis: 8, 6
- Porphyrin and chlorophyll metabolism: 7, 8
- Terpenoid backbone biosynthesis: 7, 5
- Thiamine metabolism: 7, 6
- Alanine, aspartate and glutamate metabolism: 7, 11
- Pantothenate and CoA biosynthesis: 7, 4
- Phenylalanine metabolism: 6, 7
- Drug metabolism - other enzymes: 5, 5
- Galactose metabolism: 5, 11
- Glycerolipid metabolism: 4, 6
- Sphingolipid metabolism: 4, 7
- Selenocompound metabolism: 4, 6
- Lysine biosynthesis: 4, 6
- Streptomycin biosynthesis: 4, 5
- Fructose and mannose metabolism: 4, 4
- Pyruvate metabolism: 4, 4
- Vitamin B6 metabolism: 4, 2
- Riboflavin metabolism: 3, 2
- Tyrosine metabolism: 3, 4
- Fatty Acid Degradation: 3, 3
- Aminobenzoate degradation: 3, 2
- Methane metabolism: 3, 3
- Propanoate metabolism: 3, 3
- Taurine and hypotaurine metabolism: 3, 2
- Cyanoamino acid metabolism: 3, 1
- Valine, leucine and isoleucine biosynthesis: 3, 2
- D-Glutamine and D-glutamate metabolism: 3, 4
- Valine, leucine and isoleucine degradation: 3, 2
- Citrate cycle (TCA cycle): 3, 3
- D-Alanine metabolism: 2, 3
- molybdenum cofactor biosynthesis: 2, 4
- Chloroalkane and chloroalkene degradation: 2, 3
- Naphthalene degradation: 2, 2
- Butanoate metabolism: 2, 3
- Nitrogen metabolism: 2, 4
- Biotin metabolism: 2, 1
- Aminoacyl-tRNA biosynthesis: 2, 3
- Ubiquinone and other terpenoid-quinone biosynthesis: 2, 1
- Glutathione metabolism: 2, 1
- Glyoxylate and dicarboxylate metabolism: 2, 2
- Carbon fixation in photosynthetic organisms: 2, 2
- Inositol phosphate metabolism: 2, 1
- hypotaurine degradation: 2, 0
- Carotenoid biosynthesis: 2, 0
- archaetidylserine and archaetidylethanolamine biosynthesis: 2, 0
- nitrogen fixation II (flavodoxin): 2, 0
- pyoverdine I biosynthesis: 2, 0
- Synthesis and degradation of ketone bodies: 1, 1
- Pentose and glucuronate interconversions: 1, 1
- Steroid hormone biosynthesis: 1, 1
- superpathway of seleno-compound metabolism: 1, 1
- lactose degradation II: 1, 4
- base-degraded thiamine salvage: 1, 1
- ribose phosphorylation: 1, 1
- Phenylpropanoid biosynthesis: 1, 1
- Styrene degradation: 1, 1
- Tryptophan metabolism: 1, 1
- Fatty acid elongation: 1, 1
- Ascorbate and aldarate metabolism: 1, 1
- cyanate degradation: 1, 1
- Biosynthesis of ansamycins: 1, 1
- Sulfur metabolism: 1, 1
- phenazine-1-carboxylate biosynthesis: 1, 1
- enterobacterial common antigen biosynthesis: 1, 1
- indole-3-acetate degradation: 1, 0
- vanillin biosynthesis I: 1, 0
- nitrogen fixation I (ferredoxin): 1, 0
- poly(ribitol phosphate) wall teichoic acid biosynthesis I (B. subtilis): 1, 0
- fructoselysine and psicoselysine degradation: 1, 0
- nitrate reduction I (denitrification): 1, 0
- superpathway of phospholipid biosynthesis I (bacteria): 1, 0
- L-methionine biosynthesis IV (archaea): 1, 0
- Benzoate degradation: 1, 0
- Flavonoid biosynthesis: 1, 0
- rosmarinic acid biosynthesis I: 1, 0
- nitrite-dependent anaerobic methane oxidation: 1, 0
- resveratrol degradation: 1, 0
- L-proline biosynthesis II (from arginine): 1, 0
- hydrogen production I: 1, 0
- Stilbenoid, diarylheptanoid and gingerol biosynthesis: 1, 0
- iron reduction and absorption: 1, 0

Biomass reaction Biomass Reaction: 0.4 Protein biosynthesis + 0.15 RNA transcription + 0.05 DNA replication + 0.05 Lipid + 0.2 Cell Wall polymer + 0.2 Cofactor Pool + 20 H2O + 20 ATP => Biomass + 20 ADP + 20 Phosphate